Lipoprotein biosynthesis (signal peptide cleavage) in Atopostipes suicloacalis DSM 15692

Class: Protein modification. Proteins placed by automatic annotation (unreviewed entries).

Other members. Genes: lspA (SAMN02745249_01617, A0A1M4Y5T8)
